A KEGG organism pathway
Organism: Nocardioides bizhenqiangii (Prokaryotes > Bacteria > Actinomycetota > Nocardioides)
Genes are placed on KEGG's reference pathway by orthology. The organism may not use every step.
Only part of this genome's gene assignments is listed here.

[Reactions]
- 3-Hydroxy-3-(4-methylpent-3-en-1-yl)glutaryl-CoA => 7-Methyl-3-oxo-6-octenoyl-CoA. 3-Hydroxy-3-(4-methylpent-3-en-1-yl)glutaryl-CoA <=> 7-Methyl-3-oxo-6-octenoyl-CoA + Acetate (R08090, EC 4.1.3.4). Catalysed by hydroxymethylglutaryl-CoA lyase: SHK19_21065.
- 7-Methyl-3-oxo-6-octenoyl-CoA => 5-Methylhex-4-enoyl-CoA. 7-Methyl-3-oxo-6-octenoyl-CoA + CoA <=> 5-Methylhex-4-enoyl-CoA + Acetyl-CoA (R08091, EC 2.3.1.16). Catalysed by acetyl-CoA acyltransferase: SHK19_12340, SHK19_12415.
- (2E)-5-Methylhexa-2,4-dienoyl-CoA => 3-Hydroxy-5-methylhex-4-enoyl-CoA. (2E)-5-Methylhexa-2,4-dienoyl-CoA + H2O <=> 3-Hydroxy-5-methylhex-4-enoyl-CoA (R08093, EC 4.2.1.17). Catalysed by enoyl-CoA hydratase: SHK19_07955, SHK19_12295, SHK19_15775; 3-hydroxyacyl-CoA dehydrogenase / enoyl-CoA hydratase / 3-hydroxybutyryl-CoA epimerase: SHK19_00370.
- 3-Hydroxy-5-methylhex-4-enoyl-CoA => 5-Methyl-3-oxo-4-hexenoyl-CoA. 3-Hydroxy-5-methylhex-4-enoyl-CoA + NAD+ <=> 5-Methyl-3-oxo-4-hexenoyl-CoA + NADH + H+ (R08094, EC 1.1.1.35). Catalysed by 3-hydroxyacyl-CoA dehydrogenase / enoyl-CoA hydratase / 3-hydroxybutyryl-CoA epimerase: SHK19_00370.
- 5-Methyl-3-oxo-4-hexenoyl-CoA => 3-Methylcrotonyl-CoA. 5-Methyl-3-oxo-4-hexenoyl-CoA + CoA <=> 3-Methylcrotonyl-CoA + Acetyl-CoA (R08095, EC 2.3.1.16). Catalysed by acetyl-CoA acyltransferase: SHK19_12340, SHK19_12415.
- cis-2-Methyl-5-isopropylhexa-2,5-dienoyl-CoA => 3-Hydroxy-2,6-dimethyl-5-methylene-heptanoyl-CoA. cis-2-Methyl-5-isopropylhexa-2,5-dienoyl-CoA + H2O <=> 3-Hydroxy-2,6-dimethyl-5-methylene-heptanoyl-CoA (R06411, EC 4.2.1.17). Catalysed by enoyl-CoA hydratase: SHK19_07955, SHK19_12295, SHK19_15775; 3-hydroxyacyl-CoA dehydrogenase / enoyl-CoA hydratase / 3-hydroxybutyryl-CoA epimerase: SHK19_00370.
- trans-2-Methyl-5-isopropylhexa-2,5-dienoyl-CoA => 3-Hydroxy-2,6-dimethyl-5-methylene-heptanoyl-CoA. trans-2-Methyl-5-isopropylhexa-2,5-dienoyl-CoA + H2O <=> 3-Hydroxy-2,6-dimethyl-5-methylene-heptanoyl-CoA (R06412, EC 4.2.1.17). Catalysed by enoyl-CoA hydratase: SHK19_07955, SHK19_12295, SHK19_15775; 3-hydroxyacyl-CoA dehydrogenase / enoyl-CoA hydratase / 3-hydroxybutyryl-CoA epimerase: SHK19_00370.

This pathway is Pinene, camphor and geraniol degradation - Nocardioides bizhenqiangii.
KEGG pathway nbi00907
Class: Metabolism > Metabolism of terpenoids and polyketides
